Organism: Lupinus albus
Source: MapMan bin assignment (PLAZA 5.0)

Genes assigned to this bin (2):
- Lalb_Chr01g0010001
- Lalb_Chr03g0035911

MapMan bin: RNA processing > RNA surveillance > mRNA deadenylation-dependent decay > mRNA decapping complex > hydrolase component DCP2
Identifier: 16.4.2.2.2
Parent bin: RNA processing > RNA surveillance > mRNA deadenylation-dependent decay > mRNA decapping complex
